Gut microbiome atlas model msp_0454: Lysine degradation
Organism: unclassified Clostridium (metagenomic species pangenome msp_0454)
3 reactions.
The model file names no subsystems; reactions are grouped by the subsystem or pathway that their identifiers have in BiGG, VMH, KEGG or MetaCyc, so a group may be only a fragment of its pathway.

- L-Lysine + H+ -> CO2 + Cadaverine in the cytosol. L-Lysine carboxy-lyase (EC 4.1.1.18), no gene assigned.
- H2O + NAD + 4-Trimethylammoniobutanal -> NADH + 2 H+ + gamma-butyrobetaine in the cytosol. 4-Trimethylammoniobutanal:NAD+ 1-oxidoreductase (EC 1.2.1.3, 1.2.1.47), no gene assigned.
- Glycine + 4-Trimethylammoniobutanal <-> 3-Hydroxy-N6,N6,N6-trimethyl-L-lysine in the cytosol. 5,10-Methylenetetrahydrofolate:glycine hydroxymethyltransferase (EC 2.1.2.1, 4.1.2.-), no gene assigned.